Amino Acid Metabolism in Clavibacter michiganensis subsp sepedonicus ATCC 33113
Subsystem of EMBL GEMs Clavibacter michiganensis subsp sepedonicus ATCC 33113, a genome-scale metabolic model of Clavibacter michiganensis subsp sepedonicus ATCC 33113. It holds 3 reactions and 3 genes.
The model file names no subsystems; reactions are grouped by the subsystem or pathway that their identifiers have in BiGG, VMH, KEGG or MetaCyc, so a group may be only a fragment of its pathway.

1. L-alanine dehydrogenase (ALAD_L), EC 1.4.1.1
   L-Alanine + H2O + NAD+ => H+ + NADH + Ammonium + Pyruvate  (cytosol)
   Genes: WP_012300146.1

2. PUTA3, EC 1.2.1.88
   L-Glutamate 5-semialdehyde + H2O + NAD+ => L-Glutamate + 2 H+ + NADH  (cytosol)
   Genes: WP_041464723.1

3. Ornithine transacetylase (ORNTAC), EC 2.3.1.35
   N2-Acetyl-L-ornithine + L-Glutamate <=> N-Acetyl-L-glutamate + Ornithine  (cytosol)
   Genes: WP_012298626.1